A KEGG organism pathway
Organism: Streptococcus nasisuis ZY1909104
Derived from the reference map by orthology, which does not show that the pathway is active here.
Only part of this genome's gene assignments is listed here.

## Reactions
- Butanal => Butanoyl-CoA. Butanal + CoA + NAD+ <=> Butanoyl-CoA + NADH + H+ (R01172, EC 1.2.1.10). Catalysed by acetaldehyde dehydrogenase / alcohol dehydrogenase: adhE (AB1F57_02475).

The pathway described above: Butanoate metabolism - Streptococcus nasisuis ZY1909104
KEGG pathway snas00650
Class: Metabolism > Carbohydrate metabolism
